ethylene biosynthesis I (plants)

Organism: Zea mays Tzi8
Source: MaizeGDB_E2P2_Tzi8 E2P2 pathway table (computationally predicted pathway/genome database)

Identifier: ETHYL-PWY
Synonyms: ethene biosynthesis from methionine
Pathway class: Ethene Biosynthesis
Evidence in the reference record: experimental
References: PMID 19947911

Summary (from the reference record of this pathway):
General Information: Bacteria, fungi, and plants produce ethylene. In plants, ethylene is an important hormone that regulates plant growth and development. It is well-known as a fruit-ripening hormone and is biologically active in trace amounts. Ethylene also plays a general role as a growth inhibitor in promoting leaf and flower senescence and abscission. In plants, methionine is the only known precursor of ethylene biosynthesis. Ethylene is synthesized from methionine through intermediates S-adenosyl-methionine (SAM) and aminocyclopropane-carboxylate (ACC). Ethylene synthesis can be induced by environmental stress and other plant growth hormones such as auxin. Its production and action can be inhibited by specific ethylene inhibitors such as silver and high concentration of CO2.

Reactions in order:
1. ATP + L-methionine + H2O => S-adenosyl-L-methionine + phosphate + diphosphate (EC 2.5.1.6; S-ADENMETSYN-RXN)
   enzyme: methionine adenosyltransferase, encoded by Zm00042ab134380, Zm00042ab347350, Zm00042ab355850, Zm00042ab371580, Zm00042ab437800
2. S-adenosyl-L-methionine => H+ + S-methyl-5'-thioadenosine + 1-aminocyclopropane-1-carboxylate (EC 4.4.1.14; 4.4.1.14-RXN)
   enzyme: 1-aminocyclopropane-1-carboxylate synthase, encoded by Zm00042ab057590, Zm00042ab074310, Zm00042ab124120, Zm00042ab395580, Zm00042ab449450
3. H+ + L-ascorbate + 1-aminocyclopropane-1-carboxylate + dioxygen => 2 H2O + ethene + dehydroascorbate + hydrogen cyanide + CO2 (EC 1.14.17.4; ETHYL-RXN)
   enzyme: aminocyclopropanecarboxylate oxidase, encoded by Zm00042ab093450, Zm00042ab103490, Zm00042ab153740, Zm00042ab158520, Zm00042ab201390, Zm00042ab209870, Zm00042ab235550, Zm00042ab246780, Zm00042ab267080, Zm00042ab290030, Zm00042ab329750, Zm00042ab342240, Zm00042ab373770, Zm00042ab390700, Zm00042ab423150, Zm00042ab438660, Zm00042ab438710, Zm00042ab438720, Zm00042ab438820

Genes (29): Zm00042ab134380, Zm00042ab347350, Zm00042ab355850, Zm00042ab371580, Zm00042ab437800, Zm00042ab057590, Zm00042ab074310, Zm00042ab124120, Zm00042ab395580, Zm00042ab449450, Zm00042ab093450, Zm00042ab103490, Zm00042ab153740, Zm00042ab158520, Zm00042ab201390, Zm00042ab209870, Zm00042ab235550, Zm00042ab246780, Zm00042ab267080, Zm00042ab290030, Zm00042ab329750, Zm00042ab342240, Zm00042ab373770, Zm00042ab390700, Zm00042ab423150, Zm00042ab438660, Zm00042ab438710, Zm00042ab438720, Zm00042ab438820
